# Cagra.1157s0023 targets

Organism: Capsella grandiflora
Source: PlantRegMap
Method: promoter scan with the factor's binding motif, no further support

Genes with the motif in their promoter (312):
Cagra.0004s0016, Cagra.0007s0001, Cagra.0007s0012, Cagra.0007s0084, Cagra.0026s0018, Cagra.0050s0009, Cagra.0050s0139, Cagra.0090s0019, Cagra.0090s0020, Cagra.0104s0008, Cagra.0104s0010, Cagra.0147s0057, Cagra.0149s0013, Cagra.0154s0039, Cagra.0157s0006, Cagra.0202s0036, Cagra.0202s0037, Cagra.0202s0050, Cagra.0202s0067, Cagra.0216s0009, Cagra.0216s0029, Cagra.0218s0002, Cagra.0239s0032, Cagra.0248s0038, Cagra.0248s0039,
Cagra.0255s0005, Cagra.0255s0008, Cagra.0255s0016, Cagra.0342s0022, Cagra.0380s0014, Cagra.0380s0073, Cagra.0381s0006, Cagra.0402s0012, Cagra.0402s0013, Cagra.0402s0057, Cagra.0402s0058, Cagra.0430s0018, Cagra.0430s0019, Cagra.0430s0061, Cagra.0434s0022, Cagra.0434s0070, Cagra.0445s0005, Cagra.0445s0006, Cagra.0456s0004, Cagra.0463s0008, Cagra.0483s0002, Cagra.0483s0003, Cagra.0483s0031, Cagra.0483s0073, Cagra.0483s0081,
Cagra.0495s0063, Cagra.0551s0017, Cagra.0551s0033, Cagra.0558s0003, Cagra.0562s0002, Cagra.0568s0108, Cagra.0568s0126, Cagra.0568s0222, Cagra.0570s0014, Cagra.0578s0027, Cagra.0605s0100, Cagra.0609s0001, Cagra.0612s0040, Cagra.0612s0041, Cagra.0612s0044, Cagra.0612s0064, Cagra.0635s0040, Cagra.0635s0041, Cagra.0650s0002, Cagra.0664s0004, Cagra.0664s0052, Cagra.0664s0054, Cagra.0684s0024, Cagra.0684s0044, Cagra.0690s0010,
Cagra.0690s0032, Cagra.0690s0057, Cagra.0712s0040, Cagra.0753s0030, Cagra.0805s0020, Cagra.0824s0085, Cagra.0824s0086, Cagra.0834s0057, Cagra.0878s0011, Cagra.0891s0011, Cagra.0891s0071, Cagra.0891s0072, Cagra.0891s0083, Cagra.0897s0012, Cagra.0897s0093, Cagra.0897s0094, Cagra.0906s0001, Cagra.0909s0016, Cagra.0917s0069, Cagra.0925s0017, Cagra.0925s0053, Cagra.0926s0075, Cagra.0926s0076, Cagra.0926s0078, Cagra.0926s0087,
Cagra.0964s0010, Cagra.0993s0053, Cagra.0993s0088, Cagra.0998s0010, Cagra.10000s0004, Cagra.1043s0022, Cagra.1043s0027, Cagra.1043s0028, Cagra.1043s0036, Cagra.1062s0027, Cagra.1062s0028, Cagra.1062s0035, Cagra.10644s0001, Cagra.10726s0012, Cagra.10862s0003, Cagra.1120s0003, Cagra.11216s0002, Cagra.1125s0007, Cagra.11292s0001, Cagra.11657s0002, Cagra.1189s0040, Cagra.1194s0003, Cagra.1194s0049, Cagra.1194s0056, Cagra.1195s0017,
Cagra.1225s0064, Cagra.1226s0022, Cagra.1226s0045, Cagra.1226s0046, Cagra.12428s0011, Cagra.1264s0002, Cagra.12778s0001, Cagra.12832s0001, Cagra.1317s0055, Cagra.1317s0056, Cagra.13191s0001, Cagra.13209s0001, Cagra.13238s0001, Cagra.1329s0007, Cagra.1361s0053, Cagra.1361s0054, Cagra.1364s0001, Cagra.1365s0053, Cagra.1365s0063, Cagra.1383s0051, Cagra.1383s0081, Cagra.1429s0002, Cagra.1443s0014, Cagra.14503s0006, Cagra.15036s0022,
Cagra.1504s0020, Cagra.1504s0061, Cagra.1508s0133, Cagra.1508s0173, Cagra.1508s0174, Cagra.1595s0036, Cagra.1595s0037, Cagra.16070s0004, Cagra.1626s0045, Cagra.1629s0066, Cagra.1632s0008, Cagra.1632s0035, Cagra.16384s0001, Cagra.1642s0047, Cagra.1642s0079, Cagra.1642s0092, Cagra.16459s0004, Cagra.1655s0027, Cagra.1655s0030, Cagra.1659s0007, Cagra.1671s0017, Cagra.1671s0078, Cagra.1671s0079, Cagra.1671s0192, Cagra.1671s0370,
Cagra.1671s0371, Cagra.1671s0389, Cagra.1696s0009, Cagra.1696s0010, Cagra.1696s0042, Cagra.1696s0043, Cagra.1725s0005, Cagra.1725s0018, Cagra.1725s0019, Cagra.1742s0024, Cagra.1772s0022, Cagra.18223s0002, Cagra.1822s0085, Cagra.18315s0009, Cagra.18353s0002, Cagra.1838s0015, Cagra.1838s0034, Cagra.1838s0036, Cagra.1838s0046, Cagra.18423s0001, Cagra.1850s0004, Cagra.1914s0013, Cagra.1968s0082, Cagra.1981s0004, Cagra.19899s0002,
Cagra.21284s0001, Cagra.21735s0002, Cagra.2179s0026, Cagra.2231s0027, Cagra.2235s0028, Cagra.2235s0029, Cagra.2240s0019, Cagra.2240s0021, Cagra.2240s0022, Cagra.2240s0033, Cagra.2248s0026, Cagra.22683s0001, Cagra.23502s0004, Cagra.23502s0005, Cagra.2350s0001, Cagra.2374s0063, Cagra.2400s0001, Cagra.24049s0008, Cagra.2438s0032, Cagra.2471s0014, Cagra.2552s0030, Cagra.2564s0024, Cagra.25917s0014, Cagra.2637s0016, Cagra.2641s0015,
Cagra.2641s0016, Cagra.2662s0013, Cagra.2795s0001, Cagra.2848s0025, Cagra.28753s0001, Cagra.2925s0012, Cagra.29644s0001, Cagra.30350s0001, Cagra.3055s0014, Cagra.3166s0030, Cagra.3264s0002, Cagra.3346s0013, Cagra.3346s0032, Cagra.3356s0041, Cagra.3373s0043, Cagra.3373s0044, Cagra.3467s0016, Cagra.3489s0001, Cagra.3517s0017, Cagra.3517s0042, Cagra.3517s0045, Cagra.3527s0073, Cagra.3651s0002, Cagra.3678s0004, Cagra.3706s0057,
Cagra.3706s0062, Cagra.3793s0009, Cagra.3807s0045, Cagra.3924s0014, Cagra.3957s0005, Cagra.3960s0005, Cagra.4003s0001, Cagra.4006s0015, Cagra.4082s0010, Cagra.4091s0016, Cagra.4205s0004, Cagra.4205s0012, Cagra.4328s0001, Cagra.4348s0004, Cagra.4395s0035, Cagra.4395s0101, Cagra.4395s0133, Cagra.4396s0050, Cagra.4396s0075, Cagra.4399s0023, Cagra.4553s0014, Cagra.4686s0005, Cagra.4694s0009, Cagra.4727s0001, Cagra.4739s0004,
Cagra.4849s0010, Cagra.4909s0017, Cagra.4922s0001, Cagra.4961s0004, Cagra.4962s0002, Cagra.5070s0022, Cagra.5118s0006, Cagra.5133s0006, Cagra.5249s0003, Cagra.5249s0004, Cagra.5414s0027, Cagra.5414s0028, Cagra.5458s0002, Cagra.5494s0018, Cagra.5497s0015, Cagra.5641s0051, Cagra.5641s0052, Cagra.5647s0058, Cagra.5742s0011, Cagra.6160s0010, Cagra.6160s0029, Cagra.6400s0002, Cagra.6624s0011, Cagra.6651s0001, Cagra.6845s0009,
Cagra.7245s0001, Cagra.7247s0003, Cagra.7354s0004, Cagra.7993s0011, Cagra.8404s0002, Cagra.8807s0002, Cagra.9217s0007, Cagra.9440s0001, Cagra.9536s0024, Cagra.9536s0025, Cagra.9729s0002, Cagra.9908s0002
